Histidine biosynthesis in Williamsoniiplasma luminosum PIMN-1

Genome GCF_002803985.1 (Mycoplasmota); 1 of 11 orthologous groups present.

- PrsA, Phosphoribosylpyrophosphate synthetase (COG0462; EC 2.7.6.1): ELUMI_RS01010 (WP_232695341.1, 360 aa)
Not found in this genome: HisG (COG0040), HisI2 (COG0140), HisI1 (COG0139), HisA (COG0106), HisF (COG0107), HisH (COG0118), HisB2 (COG0131), HisB1/GmhB (COG0241), HIS2 (COG1387), HisD (COG0141)
